Proteasomal Pup-dependent pathway in Kineococcus aurantiacus

Class: Protein degradation. Proteins placed by automatic annotation (unreviewed entries).

Other members. Genes: prcA (BJ968_000174, A0A7Y9ASF3), pafA (BJ968_000173, A0A7Y9ASK1), pup (BJ968_000176, A0A7Y9DGT1), prcB (BJ968_000175, A0A7Y9DHR5)
